L-rhamnose degradation in Paenibacillus bovis

Class: Carbohydrate degradation. Proteins placed by automatic annotation (unreviewed entries).

Sub-pathway: glycerone phosphate from L-rhamnose
Step 3 of 3: rhamnulose-1-phosphate aldolase (EC 4.1.2.19). Genes: rhaD (AR543_13330, A0A172ZHL2)
  L-rhamnulose 1-phosphate = (S)-lactaldehyde + dihydroxyacetone phosphate [RHEA:19689]
